Organism: Aquilegia oxysepala
Source: MapMan bin assignment (PLAZA 5.0)

Catalytic component SEC11 (3):
Aqoxy6G02257, Aqoxy7G02169, Aqoxy7G03716

Component SPCs1 (1):
Aqoxy5G03398

Component SPCs2 (3):
Aqoxy2G00973, Aqoxy4G02660, Aqoxy214s003

Component SPCs3 (3):
Aqoxy2G03278, Aqoxy3G00311, Aqoxy5G00521

MapMan bin: Protein modification > targeting peptide maturation > endomembrane system > SPC endoplasmic signal peptidase complex
Identifier: 18.11.1.1
Parent bin: Protein modification > targeting peptide maturation > endomembrane system
Child terms with annotated genes: Protein modification > targeting peptide maturation > endomembrane system > SPC endoplasmic signal peptidase complex > catalytic component SEC11 (3); Protein modification > targeting peptide maturation > endomembrane system > SPC endoplasmic signal peptidase complex > component SPCs1 (1); Protein modification > targeting peptide maturation > endomembrane system > SPC endoplasmic signal peptidase complex > component SPCs2 (3); Protein modification > targeting peptide maturation > endomembrane system > SPC endoplasmic signal peptidase complex > component SPCs3 (3)
